Organism: Oryza meridionalis. Proteins placed by automatic annotation (unreviewed entries).

Member: cinnamyl-alcohol dehydrogenase (EC 1.1.1.195). Genes: OMERI03G08340 (A0A0E0CXB9), OMERI04G04970 (A0A0E0DBQ8), OMERI04G20730 (A0A0E0DI92), OMERI09G07350 (A0A0E0ERY5)
  (E)-cinnamyl alcohol + NADP(+) = (E)-cinnamaldehyde + NADPH + H(+) [RHEA:10392]
  (E)-sinapyl alcohol + NADP(+) = (E)-sinapaldehyde + NADPH + H(+) [RHEA:45704]
  (E)-coniferol + NADP(+) = (E)-coniferaldehyde + NADPH + H(+) [RHEA:22444]
  (E)-4-coumaroyl alcohol + NADP(+) = (E)-4-coumaraldehyde + NADPH + H(+) [RHEA:45724]
  (E)-caffeyl alcohol + NADP(+) = (E)-caffeyl aldehyde + NADPH + H(+) [RHEA:45728]
Member: cinnamyl-alcohol dehydrogenase (EC 1.1.1.195). Genes: OMERI09G07370 (A0A0E0ERY7)
  (E)-cinnamyl alcohol + NADP(+) = (E)-cinnamaldehyde + NADPH + H(+) [RHEA:10392]
  (E)-sinapyl alcohol + NADP(+) = (E)-sinapaldehyde + NADPH + H(+) [RHEA:45704]
  (E)-4-coumaroyl alcohol + NADP(+) = (E)-4-coumaraldehyde + NADPH + H(+) [RHEA:45724]
  (E)-coniferol + NADP(+) = (E)-coniferaldehyde + NADPH + H(+) [RHEA:22444]
  (E)-caffeyl alcohol + NADP(+) = (E)-caffeyl aldehyde + NADPH + H(+) [RHEA:45728]
Member: cinnamyl-alcohol dehydrogenase (EC 1.1.1.195). Genes: OMERI02G07710 (A0A0E0CGZ9), OMERI09G07330 (A0A0E0ERY3), OMERI09G07360 (A0A0E0ERY6)
  (E)-cinnamyl alcohol + NADP(+) = (E)-cinnamaldehyde + NADPH + H(+) [RHEA:10392]
  (E)-4-coumaroyl alcohol + NADP(+) = (E)-4-coumaraldehyde + NADPH + H(+) [RHEA:45724]
  (E)-coniferol + NADP(+) = (E)-coniferaldehyde + NADPH + H(+) [RHEA:22444]
  (E)-sinapyl alcohol + NADP(+) = (E)-sinapaldehyde + NADPH + H(+) [RHEA:45704]
  (E)-caffeyl alcohol + NADP(+) = (E)-caffeyl aldehyde + NADPH + H(+) [RHEA:45728]

Pathway: phenylpropanoid biosynthesis (aromatic compound metabolism) in Oryza meridionalis.
